Organism: Chara braunii. Proteins placed by automatic annotation (unreviewed entries).

Sub-pathway: D-glyceraldehyde 3-phosphate and glycerone phosphate from D-glucose
Step 2 of 4: glucose-6-phosphate isomerase (EC 5.3.1.9). Genes: pgi (CBR_g3932, A0A388KGX7), pgi (CBR_g52178, A0A388M9Y1)
  alpha-D-glucose 6-phosphate = beta-D-fructose 6-phosphate [RHEA:11816]
Step 3 of 4: diphosphate--fructose-6-phosphate 1-phosphotransferase (EC 2.7.1.90). Genes: PFP-BETA (CBR_g3137, A0A388KEU9), PFP-BETA (CBR_g3138, A0A388KF69), PFP-BETA (CBR_g6623, A0A388KKB8)
  beta-D-fructose 6-phosphate + diphosphate = beta-D-fructose 1,6-bisphosphate + phosphate + H(+) [RHEA:13613]
Step 3 of 4: 6-phosphofructokinase (EC 2.7.1.11). Genes: PFK (CBR_g9012, A0A388KNG1)
  beta-D-fructose 6-phosphate + ATP = beta-D-fructose 1,6-bisphosphate + ADP + H(+) [RHEA:16109]
Step 4 of 4: fructose-bisphosphate aldolase (EC 4.1.2.13). Genes: CBR_g31771 (A0A388JY57), CBR_g31776 (A0A388JY70), CBR_g31765 (A0A388JY91), CBR_g31769 (A0A388JYC4), CBR_g38009 (A0A388K031), CBR_g4162 (A0A388KHI2), CBR_g32043 (A0A388LGB7), CBR_g32048 (A0A388LGD9), CBR_g32047 (A0A388LGM6), CBR_g32632 (A0A388LH43), CBR_g32629 (A0A388LH47), CBR_g32630 (A0A388LH91), CBR_g32626 (A0A388LHC9), CBR_g32635 (A0A388LHF9), CBR_g32656 (A0A388LHH9), CBR_g36331 (A0A388LKE2), CBR_g51787 (A0A388M997)
  beta-D-fructose 1,6-bisphosphate = D-glyceraldehyde 3-phosphate + dihydroxyacetone phosphate [RHEA:14729]

Sub-pathway: pyruvate from D-glyceraldehyde 3-phosphate
Step 3 of 5: phosphoglycerate mutase (2,3-diphosphoglycerate-dependent) (EC 5.4.2.11); phosphoglycerate mutase (2,3-diphosphoglycerate-independent) (EC 5.4.2.12). Genes: CBR_g5674 (A0A388JRV2), CBR_g5676 (A0A388JS18), CBR_g36655 (A0A388LL68)
  (2R)-2-phosphoglycerate = (2R)-3-phosphoglycerate [RHEA:15901]
Step 5 of 5: pyruvate kinase (EC 2.7.1.40). Genes: CBR_g38625 (A0A388K0J1), CBR_g38623 (A0A388K0K9), CBR_g48726 (A0A388K4K8), CBR_g72629 (A0A388KAA4), CBR_g84848 (A0A388KAU3), CBR_g3803 (A0A388KGD1), CBR_g8834 (A0A388KMX3), CBR_g22263 (A0A388L2I1), CBR_g22966 (A0A388L373), CBR_g41473 (A0A388LVX9), CBR_g46851 (A0A388M1A2)
  pyruvate + ATP = phosphoenolpyruvate + ADP + H(+) [RHEA:18157]

Not placed at a step:
Other members. Genes: CBR_g38423 (A0A388JNN1), CBR_g48754 (A0A388K4R6), CBR_g12313 (A0A388KRS6), CBR_g19863 (A0A388KYT8), CBR_g38698 (A0A388LQ20), CBR_g38707 (A0A388LQE6), CBR_g39504 (A0A388LRS6), CBR_g44458 (A0A388LXF6)

Pathway: glycolysis (carbohydrate degradation) in Chara braunii.
